Chromatin organisation > post-translational histone modification > histone deacetylation > HD1 histone deacetylase family > class-I histone deacetylase activities
Helianthus annuus, MapMan bin assignment (PLAZA 5.0)

Identifier: 12.3.2.1.1
Parent bin: Chromatin organisation > post-translational histone modification > histone deacetylation > HD1 histone deacetylase family
Child terms with annotated genes: Chromatin organisation > post-translational histone modification > histone deacetylation > HD1 histone deacetylase family > class-I histone deacetylase activities > HDA9-PWR deacetylation complex (8); Chromatin organisation > post-translational histone modification > histone deacetylation > HD1 histone deacetylase family > class-I histone deacetylase activities > SNL-HDA19 histone deacetylase complex (20); Chromatin organisation > post-translational histone modification > histone deacetylation > HD1 histone deacetylase family > class-I histone deacetylase activities > histone deacetylase (HDA8) (6)

Chromatin organisation > post-translational histone modification > histone deacetylation > HD1 histone deacetylase family > class-I histone deacetylase activities > HDA9-PWR deacetylation complex (8):
HanXRQChr01g0019731 HanXRQChr04g0103361 HanXRQChr05g0133391 HanXRQChr11g0323301 HanXRQChr11g0345901 HanXRQChr12g0357391 HanXRQChr14g0449681 HanXRQChr14g0457261

Chromatin organisation > post-translational histone modification > histone deacetylation > HD1 histone deacetylase family > class-I histone deacetylase activities > SNL-HDA19 histone deacetylase complex (20):
HanXRQChr01g0009441, HanXRQChr04g0112511, HanXRQChr04g0122121, HanXRQChr06g0165931, HanXRQChr06g0169271, HanXRQChr08g0235101, HanXRQChr09g0265741, HanXRQChr09g0268471, HanXRQChr11g0336971, HanXRQChr12g0385641, HanXRQChr13g0416051, HanXRQChr14g0448871, HanXRQChr15g0474281, HanXRQChr15g0476041, HanXRQChr16g0508521, HanXRQChr16g0509581, HanXRQChr16g0512191, HanXRQChr17g0533501, HanXRQChr17g0547271, HanXRQChr17g0570321

Chromatin organisation > post-translational histone modification > histone deacetylation > HD1 histone deacetylase family > class-I histone deacetylase activities > histone deacetylase (HDA8) (6):
HanXRQChr01g0019731, HanXRQChr02g0059831, HanXRQChr08g0235101, HanXRQChr09g0251781, HanXRQChr11g0345901, HanXRQChr16g0512191
